Alpha-ribazole biosynthesis in Pseudomonas kairouanensis

Class: Nucleoside biosynthesis. Proteins placed by automatic annotation (unreviewed entries).

Sub-pathway: alpha-ribazole from 5,6-dimethylbenzimidazole
Step 1 of 2: nicotinate-nucleotide--dimethylbenzimidazole phosphoribosyltransferase (EC 2.4.2.21). Genes: cobT (DYL59_07850, A0A4Z0AY86)
  5,6-dimethylbenzimidazole + nicotinate beta-D-ribonucleotide = alpha-ribazole 5'-phosphate + nicotinate + H(+) [RHEA:11196]
